Pathway: Vancomycin resistance - Psychrobacter arcticus
KEGG pathway par01502
Organism: Psychrobacter arcticus (Prokaryotes > Bacteria > other Gammaproteobacteria > Psychrobacter)
The steps and any description are KEGG's general ones. This genome's genes are matched to them by orthology.
Class: Human Diseases > Drug resistance: antimicrobial

Vancomycin (VCM) is a glycopeptide antibiotic agent that inhibits the synthesis of peptidolgycan in the production of bacterial cell walls. It is active in most Gram-positive bacteria and acts by binding to the D-Ala-D-Ala C-terminus of pentapeptide, thus blocking the addition of subunits to the peptidoglycan backbone. The resistance to VCM was first described among enterococci in the late 1980s in Europe. Subsequently, vancomycin-resistant enteococci (VRE) have been observed in many countries. The genes encoding resistance are carried on plasmids that can tranfer themselves from cell to cell and on tranponsons that can jump from plamids to the chromosome. Up to now, at least six resistance operon types are characterized, namely VanA, VanB, VanC, VanD, VanE and VanG. The VanA and VanB operons are detected on plasmids or in the chromosome, whereas the rest are found in the chromosome. In addition, Streptomyces, which is non-pathogenic, non-glycopeptide-producing actinomycete, also shows high-level resistance to VCM. In Streptomyces, novel genes (vanK and vanJ) are characterized with no counterparts found in the resistance clusters of pathogenic bacteria. The expression of vancomycin resistance pathway is induced by the VanS-VanR two component system, and D-Ala-D-Lac or D-Ala-D-Ser dipsipeptides are formed in place of D-Ala-D-Ala dipeptide. Thus, VCM cannot bind to pentadepsipeptide[D-Lac] or pentadepsipeptide[D-Ser]. The D-Ala-D-Lac variation shows high levels of resistance to VCM, especially in VanA type, wheras the D-Ala-D-Ser variation shows low levels of resistance. The modified pepidoglycan can interact with cross-linking enzymes (PBPs), thus cell wall is successfully formed.

## Genes
ddlB (Psyc_1749): D-alanine--D-alanine ligase [K01921; EC 6.3.2.4]
alr (Psyc_0958): alanine racemase [K01775; EC 5.1.1.1]
murF (Psyc_2052): UDP-N-acetylmuramoyl-tripeptide--D-alanyl-D-alanine ligase [K01929; EC 6.3.2.10]
mraY (Psyc_2051): Phospho-N-acetylmuramoyl-pentapeptide-transferase [K01000; EC 2.7.8.13]
murG (Psyc_1751): UDP-N-acetylglucosamine--N-acetylmuramyl-(pentapeptide) pyrophosphoryl-undecaprenol N-acetylglucosamine transferase [K02563; EC 2.4.1.227]

## Related pathways
Peptidoglycan biosynthesis
